Organism: Frischella perrara PEB0191, genome GCF_000807275.1 (Gammaproteobacteria); 5 of 11 orthologous groups of one pathway present.

- SsnA, Cytosine deaminase (COG0402; EC 3.5.4.1): FPB0191_RS05970 (WP_039104671.1, 336 aa)
  cytosine + H2O + H(+) = uracil + NH4(+)
- Upp, Uracil phosphoribosyltransferase (COG0035; EC 2.4.2.9): FPB0191_RS11590 (WP_039106333.1, 208 aa)
  UMP + diphosphate = 5-phospho-alpha-D-ribose 1-diphosphate + uracil
- DeoA, Thymidine phosphorylase (COG0213; EC 2.4.2.4): FPB0191_RS08210 (WP_039105263.1, 433 aa)
  thymidine + phosphate = 2-deoxy-alpha-D-ribose 1-phosphate + thymine
- NrdB, Ribonucleotide reductase beta subunit (COG0208; EC 1.17.4.1): FPB0191_RS09010 (WP_039105481.1, 376 aa)
  a 2'-deoxyribonucleoside 5'-diphosphate + [thioredoxin]-disulfide + H2O = a ribonucleoside 5'-diphosphate + [thioredoxin]-dithiol
- NrdA, Ribonucleotide reductase alpha subunit (COG0209; EC 1.17.4.1): FPB0191_RS09005 (WP_039105479.1, 761 aa)
  a 2'-deoxyribonucleoside 5'-diphosphate + [thioredoxin]-disulfide + H2O = a ribonucleoside 5'-diphosphate + [thioredoxin]-dithiol
Not found in this genome: Cdd (COG0295), PyrR (COG2065), Udk (COG0572), Tdk (COG1435), Udp (COG2820), URH1 (COG1957)

Pathway or system: Pyrimidine salvage.
